(R)-pantothenate biosynthesis in Streptomonospora alba

Class: Cofactor biosynthesis. Proteins placed by automatic annotation (unreviewed entries).

Sub-pathway: (R)-pantoate from 3-methyl-2-oxobutanoate
Step 1 of 2: 3-methyl-2-oxobutanoate hydroxymethyltransferase (EC 2.1.2.11). Genes: panB (LP52_22480, A0A0C2J629)
  (6R)-5,10-methylene-5,6,7,8-tetrahydrofolate + 3-methyl-2-oxobutanoate + H2O = 2-dehydropantoate + (6S)-5,6,7,8-tetrahydrofolate [RHEA:11824]
Step 2 of 2: 2-dehydropantoate 2-reductase (EC 1.1.1.169). Genes: LP52_24630 (A0A0C2JHN4)
  (R)-pantoate + NADP(+) = 2-dehydropantoate + NADPH + H(+) [RHEA:16233]

Sub-pathway: beta-alanine from L-aspartate
Step 1 of 1: aspartate 1-decarboxylase (EC 4.1.1.11). Genes: panD (LP52_22730, A0A0C2J5Z9)
  L-aspartate + H(+) = beta-alanine + CO2 [RHEA:19497]

Sub-pathway: (R)-pantothenate from (R)-pantoate and beta-alanine
Step 1 of 1: pantoate--beta-alanine ligase (AMP-forming) (EC 6.3.2.1). Genes: panC (LP52_18495, A0A0C2J7U2)
  (R)-pantoate + beta-alanine + ATP = (R)-pantothenate + AMP + diphosphate + H(+) [RHEA:10912]
